Vesicle trafficking > multi-pathway trafficking regulation > target membrane fusion > SNARE membrane fusion complexes
Lotus japonicus, MapMan bin assignment (MapMan store resource 543)

Identifier: 22.5.3.1
Parent bin: Vesicle trafficking > multi-pathway trafficking regulation > target membrane fusion
Child terms with annotated genes: Vesicle trafficking > multi-pathway trafficking regulation > target membrane fusion > SNARE membrane fusion complexes > Qa-type SNARE components (16); Vesicle trafficking > multi-pathway trafficking regulation > target membrane fusion > SNARE membrane fusion complexes > Qb-type SNARE components (13); Vesicle trafficking > multi-pathway trafficking regulation > target membrane fusion > SNARE membrane fusion complexes > Qbc-type SNARE components (3); Vesicle trafficking > multi-pathway trafficking regulation > target membrane fusion > SNARE membrane fusion complexes > Qc-type SNARE components (11); Vesicle trafficking > multi-pathway trafficking regulation > target membrane fusion > SNARE membrane fusion complexes > R-type SNARE longin components (14); Vesicle trafficking > multi-pathway trafficking regulation > target membrane fusion > SNARE membrane fusion complexes > non-SNARE-type phytolongin (2)

Vesicle trafficking > multi-pathway trafficking regulation > target membrane fusion > SNARE membrane fusion complexes > Qa-type SNARE components (16):
lotjagi1g1v0636300, lotjagi1g1v0437700, lotjagi5g1v0106300, lotjagi6g1v0338200, lotjagi2g1v0209400, lotjagi5g1v0228300, lotjagi1g1v0390200, lotjagi2g1v0388600, lotjagi1g1v0761800, lotjagi2g1v0335500, lotjagi1g1v0079300, lotjagi3g1v0190600, lotjagi2g1v0104900, lotjagi5g1v0106400, lotjagi4g1v0169100, lotjagi4g1v0050100

Vesicle trafficking > multi-pathway trafficking regulation > target membrane fusion > SNARE membrane fusion complexes > Qb-type SNARE components (13):
lotjagi4g1v0193400, lotjagi6g1v0217000_lc, lotjagi1g1v0194600, lotjagi2g1v0261800, lotjagi4g1v0313500, lotjagi3g1v0351000, lotjagi6g1v0276900, lotjagi2g1v0300300, lotjagi3g1v0184500, lotjagi1g1v0506300, lotjagi2g1v0238800, lotjagi6g1v0185200_lc, lotjagi3g1v0207700

Vesicle trafficking > multi-pathway trafficking regulation > target membrane fusion > SNARE membrane fusion complexes > Qbc-type SNARE components (3):
- lotjagi1g1v0191000
- lotjagi2g1v0296700
- lotjagi4g1v0253100

Vesicle trafficking > multi-pathway trafficking regulation > target membrane fusion > SNARE membrane fusion complexes > Qc-type SNARE components (11):
- lotjagi1g1v0022700
- lotjagi1g1v0711500_lc
- lotjagi1g1v0342300
- lotjagi5g1v0076900
- lotjagi6g1v0159100
- lotjagi1g1v0140300
- lotjagi3g1v0159300
- lotjagi6g1v0153300
- lotjagi1g1v0028700
- lotjagi6g1v0007000
- lotjagi1g1v0692200

Vesicle trafficking > multi-pathway trafficking regulation > target membrane fusion > SNARE membrane fusion complexes > R-type SNARE longin components (14):
lotjagi3g1v0475300, lotjagi5g1v0343800, lotjagi4g1v0275600, lotjagi6g1v0014900, lotjagi3g1v0411200, lotjagi4g1v0085100, lotjagi6g1v0205500, lotjagi1g1v0585500, lotjagi6g1v0276400, lotjagi1g1v0585300, lotjagi4g1v0342200, lotjagi3g1v0232700, lotjagi1g1v0050900, lotjagi6g1v0248900

Vesicle trafficking > multi-pathway trafficking regulation > target membrane fusion > SNARE membrane fusion complexes > non-SNARE-type phytolongin (2):
lotjagi1g1v0287200, lotjagi3g1v0333000
